# Araha.6257s0001 targets

Organism: Arabidopsis halleri
Source: PlantRegMap
Method: promoter scan with the factor's binding motif, no further support

Genes with the motif in their promoter (1017):
Araha.6257s0005, Araha.12285s0009, Araha.12420s0006, Araha.65472s0001, Araha.16488s0010, Araha.57849s0001, Araha.29736s0002, Araha.38479s0002, Araha.6205s0001, Araha.26563s0006, Araha.40374s0004, Araha.11581s0001, Araha.26953s0001, Araha.12575s0002, Araha.22350s0003, Araha.19195s0002, Araha.2561s0014, Araha.30300s0003, Araha.71256s0001, Araha.18459s0016, Araha.25593s0003, Araha.32804s0004, Araha.4531s0011, Araha.6040s0005, Araha.61967s0001,
Araha.23617s0001, Araha.21141s0002, Araha.0138s0013, Araha.2788s0005, Araha.27256s0001, Araha.5485s0005, Araha.6740s0006, Araha.13672s0005, Araha.65654s0003, Araha.18479s0008, Araha.12661s0005, Araha.5054s0002, Araha.4429s0005, Araha.14445s0003, Araha.30382s0001, Araha.55161s0002, Araha.54322s0004, Araha.1887s0005, Araha.44131s0001, Araha.0579s0001, Araha.28413s0002, Araha.0049s0014, Araha.0687s0003, Araha.0850s0005, Araha.8678s0005,
Araha.8443s0001, Araha.12648s0008, Araha.3105s0020, Araha.1089s0008, Araha.4965s0004, Araha.18937s0002, Araha.1573s0001, Araha.4011s0001, Araha.45194s0003, Araha.6699s0005, Araha.30944s0001, Araha.24211s0001, Araha.3093s0020, Araha.3112s0003, Araha.6052s0008, Araha.18829s0001, Araha.9157s0003, Araha.12428s0016, Araha.10643s0019, Araha.17613s0008, Araha.11231s0001, Araha.1597s0001, Araha.2765s0001, Araha.15627s0009, Araha.1264s0005,
Araha.35435s0001, Araha.5777s0003, Araha.5715s0017, Araha.12732s0009, Araha.3864s0007, Araha.67914s0001, Araha.5765s0002, Araha.14933s0006, Araha.0306s0002, Araha.30828s0004, Araha.12824s0005, Araha.1212s0003, Araha.12786s0003, Araha.30886s0002, Araha.46472s0001, Araha.17434s0001, Araha.11074s0004, Araha.61646s0001, Araha.0188s0001, Araha.34640s0002, Araha.55561s0001, Araha.18435s0001, Araha.12291s0002, Araha.15651s0005, Araha.6616s0003,
Araha.9450s0003, Araha.3182s0001, Araha.6780s0003, Araha.1164s0003, Araha.3975s0001, Araha.3403s0024, Araha.15626s0002, Araha.12168s0006, Araha.5607s0001, Araha.5865s0005, Araha.3403s0021, Araha.13125s0002, Araha.64645s0001, Araha.9992s0004, Araha.59708s0001, Araha.2584s0014, Araha.8674s0013, Araha.26329s0002, Araha.3111s0002, Araha.3367s0001, Araha.26186s0006, Araha.7538s0008, Araha.11492s0007, Araha.5353s0002, Araha.23508s0001,
Araha.27530s0002, Araha.30780s0001, Araha.10976s0005, Araha.1852s0002, Araha.7223s0007, Araha.8200s0004, Araha.27544s0005, Araha.6257s0012, Araha.1403s0013, Araha.12291s0003, Araha.0661s0002, Araha.5680s0001, Araha.6339s0004, Araha.41098s0001, Araha.31151s0001, Araha.12073s0005, Araha.30213s0004, Araha.16481s0001, Araha.2152s0036, Araha.16829s0003, Araha.30893s0005, Araha.22206s0006, Araha.11828s0015, Araha.2933s0007, Araha.7989s0008,
Araha.2057s0001, Araha.45956s0001, Araha.14073s0002, Araha.2822s0003, Araha.4092s0014, Araha.0656s0017, Araha.37986s0002, Araha.3273s0001, Araha.1657s0001, Araha.11503s0001, Araha.14034s0014, Araha.36709s0003, Araha.15627s0008, Araha.18456s0003, Araha.33366s0005, Araha.9617s0010, Araha.8819s0025, Araha.16199s0002, Araha.10656s0007, Araha.3425s0001, Araha.14319s0006, Araha.3147s0003, Araha.10844s0002, Araha.12821s0004, Araha.27810s0003,
Araha.0464s0002, Araha.3437s0002, Araha.23444s0015, Araha.11003s0001, Araha.17306s0004, Araha.49920s0001, Araha.3224s0004, Araha.11909s0001, Araha.13044s0001, Araha.9875s0002, Araha.2258s0004, Araha.4599s0002, Araha.35580s0009, Araha.39620s0008, Araha.33275s0001, Araha.26377s0001, Araha.7363s0001, Araha.19415s0003, Araha.7802s0014, Araha.8450s0001, Araha.9576s0004, Araha.25808s0001, Araha.17420s0010, Araha.0298s0005, Araha.56939s0001,
Araha.4757s0003, Araha.27670s0001, Araha.10304s0006, Araha.48445s0001, Araha.7363s0008, Araha.1610s0006, Araha.1101s0009, Araha.7254s0003, Araha.37876s0002, Araha.8175s0013, Araha.15447s0007, Araha.0661s0012, Araha.5796s0002, Araha.21360s0004, Araha.16923s0002, Araha.10595s0001, Araha.1197s0010, Araha.6928s0003, Araha.6052s0011, Araha.0323s0005, Araha.4249s0015, Araha.7365s0001, Araha.2301s0001, Araha.60068s0002, Araha.1964s0006,
Araha.24158s0008, Araha.45364s0001, Araha.5826s0009, Araha.22349s0002, Araha.11551s0008, Araha.20098s0001, Araha.3367s0002, Araha.29195s0001, Araha.50307s0002, Araha.1364s0002, Araha.6997s0005, Araha.58074s0001, Araha.20058s0003, Araha.13949s0011, Araha.39256s0001, Araha.32821s0002, Araha.22034s0001, Araha.46557s0002, Araha.57301s0001, Araha.4280s0012, Araha.30213s0001, Araha.63487s0002, Araha.5006s0009, Araha.7846s0001, Araha.9638s0001,
Araha.0028s0010, Araha.51008s0001, Araha.56292s0001, Araha.70558s0001, Araha.49879s0018, Araha.14948s0001, Araha.20765s0004, Araha.25676s0014, Araha.65472s0002, Araha.5078s0002, Araha.4647s0009, Araha.5366s0015, Araha.1865s0008, Araha.35673s0005, Araha.11630s0007, Araha.14782s0003, Araha.1445s0002, Araha.22931s0001, Araha.4599s0001, Araha.4504s0003, Araha.23423s0001, Araha.10017s0003, Araha.1612s0018, Araha.13676s0002, Araha.1503s0014,
Araha.10007s0001, Araha.31973s0002, Araha.38345s0001, Araha.19845s0008, Araha.56555s0001, Araha.1261s0003, Araha.6729s0008, Araha.56816s0002, Araha.0765s0003, Araha.8056s0003, Araha.17573s0003, Araha.15973s0002, Araha.6655s0001, Araha.2099s0013, Araha.12793s0001, Araha.19350s0004, Araha.2556s0005, Araha.18315s0001, Araha.1138s0032, Araha.4647s0011, Araha.0509s0002, Araha.23762s0003, Araha.5329s0002, Araha.13735s0001, Araha.12285s0008,
Araha.3112s0007, Araha.13863s0006, Araha.5498s0021, Araha.8855s0006, Araha.7365s0003, Araha.21704s0002, Araha.61611s0001, Araha.14319s0005, Araha.22287s0012, Araha.34731s0001, Araha.4512s0002, Araha.38159s0002, Araha.5485s0009, Araha.36143s0003, Araha.11265s0006, Araha.15719s0003, Araha.3205s0006, Araha.9570s0010, Araha.12798s0019, Araha.9197s0002, Araha.30207s0001, Araha.9642s0002, Araha.8207s0001, Araha.3398s0003, Araha.19205s0003,
Araha.4128s0001, Araha.6334s0002, Araha.45747s0002, Araha.14540s0001, Araha.3975s0004, Araha.12732s0020, Araha.2474s0008, Araha.12817s0007, Araha.4449s0003, Araha.13659s0001, Araha.28327s0003, Araha.7961s0002, Araha.2214s0021, Araha.42469s0001, Araha.8331s0001, Araha.8488s0008, Araha.3403s0004, Araha.48848s0001, Araha.3398s0006, Araha.2878s0024, Araha.58605s0001, Araha.15429s0008, Araha.10499s0006, Araha.0129s0005, Araha.51484s0002,
Araha.52466s0002, Araha.5273s0001, Araha.4660s0003, Araha.3696s0015, Araha.3205s0018, Araha.0746s0003, Araha.2017s0001, Araha.1610s0023, Araha.3425s0002, Araha.1612s0024, Araha.3365s0001, Araha.15719s0009, Araha.11348s0001, Araha.0765s0006, Araha.24076s0001, Araha.9024s0005, Araha.43003s0001, Araha.3105s0049, Araha.5160s0001, Araha.18948s0002, Araha.0650s0024, Araha.50915s0001, Araha.52433s0003, Araha.37000s0001, Araha.7654s0003,
Araha.6310s0006, Araha.0769s0006, Araha.34644s0001, Araha.55613s0001, Araha.54975s0001, Araha.17613s0001, Araha.11372s0009, Araha.18545s0006, Araha.47708s0006, Araha.15791s0002, Araha.4822s0002, Araha.5006s0007, Araha.15805s0008, Araha.8306s0012, Araha.11372s0010, Araha.27810s0001, Araha.27014s0002, Araha.14121s0001, Araha.0765s0004, Araha.18825s0002, Araha.1545s0013, Araha.1420s0017, Araha.5378s0002, Araha.67155s0001, Araha.50900s0001,
Araha.37983s0002, Araha.3055s0007, Araha.26259s0001, Araha.1448s0014, Araha.10186s0003, Araha.27467s0003, Araha.0746s0005, Araha.6249s0003, Araha.14723s0003, Araha.1407s0048, Araha.5101s0003, Araha.29107s0001, Araha.28244s0002, Araha.19508s0001, Araha.59093s0001, Araha.12798s0007, Araha.12255s0001, Araha.26158s0002, Araha.16445s0002, Araha.60175s0001, Araha.7784s0001, Araha.36504s0001, Araha.11658s0006, Araha.14034s0008, Araha.34053s0001,
Araha.6970s0017, Araha.6538s0004, Araha.11938s0001, Araha.2597s0010, Araha.18319s0002, Araha.16782s0002, Araha.32630s0001, Araha.0306s0008, Araha.7188s0009, Araha.14376s0008, Araha.45701s0001, Araha.68416s0001, Araha.3224s0011, Araha.27797s0006, Araha.1946s0001, Araha.11084s0002, Araha.26207s0001, Araha.11688s0001, Araha.3578s0008, Araha.3451s0022, Araha.0253s0006, Araha.7612s0019, Araha.42154s0001, Araha.60507s0005, Araha.6174s0032,
Araha.24071s0001, Araha.13672s0017, Araha.0363s0008, Araha.12744s0001, Araha.10772s0008, Araha.0378s0001, Araha.3948s0010, Araha.10294s0031, Araha.14721s0001, Araha.15021s0004, Araha.47465s0001, Araha.8590s0001, Araha.21767s0001, Araha.40357s0004, Araha.1657s0005, Araha.10590s0007, Araha.4744s0008, Araha.4168s0010, Araha.36378s0001, Araha.3842s0004, Araha.33118s0001, Araha.18948s0010, Araha.14605s0001, Araha.2232s0006, Araha.4882s0001,
Araha.25827s0003, Araha.11909s0005, Araha.25686s0001, Araha.3403s0035, Araha.48111s0001, Araha.5749s0004, Araha.54950s0002, Araha.12125s0001, Araha.13143s0003, Araha.6032s0002, Araha.1433s0006, Araha.13488s0001, Araha.6970s0015, Araha.18909s0002, Araha.1612s0022, Araha.5686s0003, Araha.0858s0007, Araha.1718s0002, Araha.18501s0003, Araha.25827s0001, Araha.62291s0001, Araha.10590s0006, Araha.2459s0007, Araha.57288s0004, Araha.1988s0001,
Araha.3783s0001, Araha.34277s0001, Araha.4249s0008, Araha.1971s0002, Araha.15684s0002, Araha.10122s0002, Araha.6334s0005, Araha.11496s0001, Araha.54171s0002, Araha.1403s0010, Araha.2561s0009, Araha.17027s0002, Araha.5597s0005, Araha.9065s0002, Araha.12146s0002, Araha.10539s0003, Araha.42225s0001, Araha.6174s0008, Araha.15426s0001, Araha.35673s0003, Araha.10835s0003, Araha.3067s0005, Araha.12072s0003, Araha.18658s0002, Araha.0944s0001,
Araha.6120s0002, Araha.2822s0002, Araha.1448s0019, Araha.67361s0001, Araha.8056s0002, Araha.1138s0006, Araha.0513s0004, Araha.15627s0024, Araha.0321s0006, Araha.6604s0001, Araha.1311s0001, Araha.15123s0001, Araha.12871s0001, Araha.7389s0013, Araha.6604s0006, Araha.2022s0003, Araha.20298s0001, Araha.15426s0002, Araha.50723s0001, Araha.4532s0003, Araha.59391s0001, Araha.18939s0001, Araha.16313s0002, Araha.6847s0003, Araha.9570s0015,
Araha.26860s0002, Araha.12255s0013, Araha.15608s0002, Araha.37234s0006, Araha.22287s0008, Araha.10789s0003, Araha.3124s0001, Araha.6257s0004, Araha.39620s0005, Araha.0881s0002, Araha.22349s0005, Araha.13116s0006, Araha.30054s0001, Araha.17390s0004, Araha.12782s0001, Araha.7679s0001, Araha.6938s0002, Araha.12798s0021, Araha.9087s0001, Araha.7381s0008, Araha.6396s0013, Araha.38280s0001, Araha.9214s0002, Araha.12397s0021, Araha.1832s0001,
Araha.31732s0002, Araha.4881s0017, Araha.5052s0006, Araha.15831s0003, Araha.9059s0005, Araha.7955s0008, Araha.3696s0003, Araha.16057s0005, Araha.7329s0003, Araha.29374s0002, Araha.41179s0003, Araha.28706s0002, Araha.24175s0001, Araha.12648s0009, Araha.9285s0001, Araha.15288s0002, Araha.8439s0003, Araha.57496s0004, Araha.0665s0010, Araha.6310s0009, Araha.43982s0007, Araha.27964s0003, Araha.14871s0002, Araha.7890s0001, Araha.0028s0013,
Araha.24034s0001, Araha.3353s0003, Araha.24523s0001, Araha.1657s0006, Araha.4530s0002, Araha.7640s0008, Araha.4538s0006, Araha.16042s0002, Araha.41861s0001, Araha.0709s0008, Araha.1272s0002, Araha.18658s0004, Araha.21582s0001, Araha.4235s0012, Araha.10973s0007, Araha.18407s0001, Araha.2190s0004, Araha.12798s0020, Araha.52896s0001, Araha.23511s0001, Araha.11756s0113, Araha.1871s0006, Araha.19845s0009, Araha.1786s0011, Araha.10203s0009,
Araha.4429s0002, Araha.6834s0001, Araha.42538s0001, Araha.3362s0012, Araha.49774s0001, Araha.7683s0002, Araha.0889s0002, Araha.4069s0001, Araha.3284s0010, Araha.16874s0003, Araha.35569s0003, Araha.12964s0004, Araha.28487s0002, Araha.4425s0017, Araha.17843s0002, Araha.33192s0001, Araha.41851s0001, Araha.27339s0001, Araha.19087s0004, Araha.16377s0001, Araha.12450s0008, Araha.22999s0002, Araha.67621s0002, Araha.1782s0002, Araha.4881s0003,
Araha.15719s0004, Araha.6872s0009, Araha.1831s0001, Araha.9110s0003, Araha.12133s0007, Araha.45099s0001, Araha.35276s0007, Araha.1542s0005, Araha.4429s0001, Araha.1420s0014, Araha.7900s0005, Araha.11664s0008, Araha.0395s0009, Araha.0501s0003, Araha.11551s0015, Araha.2415s0005, Araha.10386s0001, Araha.17470s0017, Araha.32691s0001, Araha.1612s0006, Araha.7517s0002, Araha.51165s0001, Araha.7517s0014, Araha.11242s0008, Araha.11737s0014,
Araha.5644s0009, Araha.66456s0001, Araha.12691s0004, Araha.13525s0004, Araha.3806s0003, Araha.5843s0005, Araha.1853s0006, Araha.17080s0003, Araha.12381s0004, Araha.4309s0009, Araha.19287s0004, Araha.10230s0006, Araha.22473s0001, Araha.1373s0011, Araha.60507s0004, Araha.4425s0013, Araha.2817s0003, Araha.3206s0003, Araha.1474s0009, Araha.28937s0001, Araha.28382s0002, Araha.30828s0005, Araha.1918s0011, Araha.3147s0013, Araha.34438s0005,
Araha.30133s0004, Araha.21886s0001, Araha.3362s0020, Araha.10086s0002, Araha.1635s0002, Araha.8625s0013, Araha.10007s0003, Araha.2133s0002, Araha.10643s0018, Araha.0018s0025, Araha.18459s0008, Araha.0529s0013, Araha.59871s0001, Araha.3284s0018, Araha.28327s0001, Araha.47651s0003, Araha.2214s0008, Araha.5004s0006, Araha.3685s0008, Araha.15529s0001, Araha.55270s0002, Araha.2817s0014, Araha.8526s0001, Araha.9110s0002, Araha.12605s0012,
Araha.2056s0006, Araha.2490s0003, Araha.21076s0004, Araha.0097s0001, Araha.11782s0005, Araha.16488s0007, Araha.25299s0017, Araha.15684s0001, Araha.26664s0002, Araha.35673s0002, Araha.6699s0009, Araha.0620s0006, Araha.1407s0029, Araha.11756s0417, Araha.21076s0001, Araha.69440s0003, Araha.2506s0002, Araha.3616s0001, Araha.7025s0001, Araha.7743s0005, Araha.12834s0003, Araha.25676s0010, Araha.59933s0001, Araha.3789s0002, Araha.9925s0004,
Araha.13516s0010, Araha.1657s0011, Araha.2449s0012, Araha.21360s0002, Araha.11551s0016, Araha.1325s0004, Araha.23215s0003, Araha.0395s0008, Araha.15805s0001, Araha.21191s0003, Araha.4203s0004, Araha.4174s0005, Araha.7955s0013, Araha.2597s0009, Araha.14940s0001, Araha.21866s0004, Araha.5006s0008, Araha.2389s0023, Araha.2499s0007, Araha.6152s0004, Araha.27014s0003, Araha.8409s0011, Araha.1252s0016, Araha.36627s0003, Araha.4860s0014,
Araha.36252s0001, Araha.1852s0003, Araha.4056s0023, Araha.2050s0008, Araha.3362s0053, Araha.1407s0034, Araha.28944s0006, Araha.3353s0002, Araha.26983s0001, Araha.23599s0007, Araha.48580s0001, Araha.61505s0001, Araha.69271s0001, Araha.44370s0001, Araha.5953s0004, Araha.6032s0003, Araha.5020s0002, Araha.4704s0002, Araha.5004s0007, Araha.1482s0005, Araha.45788s0001, Araha.45976s0002, Araha.12619s0012, Araha.28137s0001, Araha.7955s0004,
Araha.30213s0003, Araha.4706s0026, Araha.4010s0003, Araha.27367s0001, Araha.2769s0011, Araha.7580s0001, Araha.4917s0001, Araha.34716s0001, Araha.12648s0007, Araha.8600s0006, Araha.37046s0001, Araha.14319s0008, Araha.24867s0003, Araha.1735s0005, Araha.31151s0002, Araha.3111s0008, Araha.35607s0008, Araha.35580s0010, Araha.11492s0016, Araha.9960s0006, Araha.5052s0020, Araha.5580s0003, Araha.3396s0003, Araha.1138s0026, Araha.7654s0002,
Araha.7528s0002, Araha.40010s0002, Araha.8926s0005, Araha.17635s0001, Araha.25676s0013, Araha.24076s0003, Araha.41952s0001, Araha.31149s0002, Araha.12210s0012, Araha.6837s0003, Araha.5551s0001, Araha.35027s0001, Araha.0321s0007, Araha.7100s0006, Araha.1610s0007, Araha.27482s0001, Araha.9216s0003, Araha.0802s0001, Araha.4536s0006, Araha.10517s0001, Araha.4538s0010, Araha.32425s0002, Araha.17080s0011, Araha.2965s0006, Araha.10772s0007,
Araha.14084s0002, Araha.14402s0005, Araha.3353s0001, Araha.30686s0001, Araha.6635s0005, Araha.15205s0002, Araha.57496s0003, Araha.1252s0012, Araha.2847s0002, Araha.10341s0001, Araha.33216s0003, Araha.2687s0011, Araha.7254s0008, Araha.1403s0015, Araha.17796s0001, Araha.18456s0001, Araha.7767s0003, Araha.7747s0009, Araha.69209s0001, Araha.10766s0010, Araha.4425s0006, Araha.20150s0001, Araha.22411s0001, Araha.24788s0002, Araha.2888s0001,
Araha.2901s0008, Araha.18685s0003, Araha.2816s0002, Araha.27335s0001, Araha.25131s0001, Araha.8526s0005, Araha.3205s0023, Araha.7381s0007, Araha.7837s0017, Araha.6837s0005, Araha.21679s0008, Araha.8967s0006, Araha.3093s0023, Araha.4747s0014, Araha.32030s0002, Araha.63261s0001, Araha.33049s0013, Araha.26667s0004, Araha.8952s0005, Araha.0305s0002, Araha.11900s0007, Araha.11917s0002, Araha.9570s0004, Araha.26563s0005, Araha.33550s0003,
Araha.12913s0004, Araha.5271s0004, Araha.16798s0003, Araha.15719s0002, Araha.40752s0002, Araha.20658s0002, Araha.2637s0014, Araha.9424s0006, Araha.0897s0005, Araha.0276s0003, Araha.72187s0001, Araha.16804s0005, Araha.1612s0013, Araha.3864s0008, Araha.1514s0002, Araha.64546s0001, Araha.19845s0010, Araha.32546s0006, Araha.2099s0004, Araha.61402s0001, Araha.3223s0001, Araha.32425s0004, Araha.14645s0001, Araha.1433s0009, Araha.3398s0004,
Araha.3105s0053, Araha.24059s0001, Araha.9694s0001, Araha.11513s0001, Araha.34948s0001, Araha.51494s0006, Araha.13031s0003, Araha.4847s0005, Araha.0173s0012, Araha.33049s0006, Araha.29736s0001, Araha.44080s0002, Araha.9424s0005, Araha.5777s0004, Araha.0098s0002, Araha.3224s0012, Araha.1084s0055, Araha.14231s0006, Araha.16619s0002, Araha.3144s0001, Araha.14454s0002, Araha.3455s0005, Araha.4538s0014, Araha.21010s0004, Araha.41031s0004,
Araha.23368s0019, Araha.22556s0006, Araha.7517s0009, Araha.15732s0004, Araha.5354s0003, Araha.1806s0003, Araha.40091s0001, Araha.8008s0006, Araha.46505s0001, Araha.4092s0021, Araha.8600s0005, Araha.1138s0021, Araha.3205s0019, Araha.20369s0003, Araha.29284s0003, Araha.39200s0002, Araha.12053s0012, Araha.25255s0002, Araha.6538s0007, Araha.5618s0005, Araha.3451s0001, Araha.7208s0005, Araha.41597s0003, Araha.1932s0002, Araha.8678s0006,
Araha.13909s0001, Araha.15535s0001, Araha.25787s0001, Araha.6929s0001, Araha.8008s0004, Araha.21866s0003, Araha.2763s0001, Araha.24257s0005, Araha.0550s0036, Araha.32635s0001, Araha.46584s0001, Araha.27173s0006, Araha.4706s0027, Araha.62932s0001, Araha.22779s0004, Araha.4425s0014, Araha.7928s0003, Araha.34599s0002, Araha.0443s0007, Araha.13660s0012, Araha.28134s0001, Araha.3205s0028, Araha.28487s0003, Araha.28698s0002, Araha.14341s0001,
Araha.0661s0013, Araha.13331s0003, Araha.1819s0001, Araha.2321s0004, Araha.21076s0006, Araha.4229s0015, Araha.2474s0030, Araha.31929s0002, Araha.6970s0013, Araha.19779s0002, Araha.8614s0010, Araha.28327s0002, Araha.13125s0003, Araha.4486s0004, Araha.0971s0014, Araha.1412s0012, Araha.1421s0011
